Coenzyme A biosynthesis in Sinorhizobium americanum

Class: Cofactor biosynthesis. Proteins placed by automatic annotation (unreviewed entries).

Sub-pathway: CoA from (R)-pantothenate
Step 1 of 5: pantothenate kinase (EC 2.7.1.33). Genes: coaA (SAMCFNEI73_Ch0049, A0A1L3LH20)
  (R)-pantothenate + ATP = (R)-4'-phosphopantothenate + ADP + H(+) [RHEA:16373]
Step 3 of 5: phosphopantothenoylcysteine decarboxylase (EC 4.1.1.36); phosphopantothenate--cysteine ligase (CTP) (EC 6.3.2.5). Genes: coaB (SAMCFNEI73_Ch0363, A0A1L3LI21)
  N-[(R)-4-phosphopantothenoyl]-L-cysteine + H(+) = (R)-4'-phosphopantetheine + CO2 [RHEA:16793]
  (R)-4'-phosphopantothenate + L-cysteine + CTP = N-[(R)-4-phosphopantothenoyl]-L-cysteine + CMP + diphosphate + H(+) [RHEA:19397]
Step 4 of 5: pantetheine-phosphate adenylyltransferase (EC 2.7.7.3). Genes: coaD (SAMCFNEI73_Ch1970, A0A1L3LME8)
  (R)-4'-phosphopantetheine + ATP + H(+) = 3'-dephospho-CoA + diphosphate [RHEA:19801]
Step 5 of 5: dephospho-CoA kinase (EC 2.7.1.24). Genes: coaE (SAMCFNEI73_Ch0004, A0A1L3LH15)
  3'-dephospho-CoA + ATP = ADP + CoA + H(+) [RHEA:18245]
